Fatty Acid Degradation in unclassified Muribaculaceae (metagenomic species pangenome msp_0684)
Subsystem of Gut microbiome atlas model msp_0684, a genome-scale metabolic model of unclassified Muribaculaceae (metagenomic species pangenome msp_0684). It holds 10 reactions.
The model file names no subsystems; reactions are grouped by the subsystem or pathway that their identifiers have in BiGG, VMH, KEGG or MetaCyc, so a group may be only a fragment of its pathway.

1. Palmitoyl-CoA:oxygen 2-oxidoreductase (rxn00946), EC 1.3.3.6, 1.3.99.3, 1.3.99.13, 1.3.99.-
   FADH2 + (2E)-Hexadecenoyl-CoA => FAD + Palmitoyl-CoA  (cytosol)

2. (S)-3-Hydroxybutanoyl-CoA hydro-lyase (rxn02167), EC 4.2.1.17
   (S)-3-Hydroxybutyryl-CoA <=> H2O + Crotonyl-CoA  (cytosol)

3. Butanoyl-CoA:oxygen 2-oxidoreductase (rxn00872), EC 1.3.3.6, 1.3.99.2, 1.3.99.3, 1.3.99.-
   Crotonyl-CoA + FADH2 => FAD + Butyryl-CoA  (cytosol)

4. Octanoyl-CoA:oxygen 2-oxidoreductase (rxn02679), EC 1.3.3.6, 1.3.99.3, 1.3.99.13, 1.3.99.-
   FADH2 + (2E)-Octenoyl-CoA => FAD + Octanoyl-CoA  (cytosol)

5. Lauroyl-CoA:(acceptor) 2,3-oxidoreductase (rxn02720), EC 1.3.3.6, 1.3.99.3, 1.3.99.13, 1.3.99.-
   FADH2 + (2E)-Dodecenoyl-CoA => FAD + Lauroyl-CoA  (cytosol)

6. Tetradecanoyl-CoA:(acceptor) 2,3-oxidoreductase (rxn02803), EC 1.3.3.6, 1.3.99.3, 1.3.99.13, 1.3.99.-
   FADH2 + (2E)-Tetradecenoyl-CoA => FAD + Myristoyl-CoA  (cytosol)

7. Hexanoyl-CoA:(acceptor) 2,3-oxidoreductase (rxn03251), EC 1.3.3.6, 1.3.99.2, 1.3.99.3, 1.3.99.13, 1.3.99.-
   FADH2 + (2E)-Hexenoyl-CoA => FAD + Hexanoyl-CoA  (cytosol)

8. Decanoyl-CoA:(acceptor) 2,3-oxidoreductase (rxn03253), EC 1.3.3.6, 1.3.99.3, 1.3.99.13, 1.3.99.-
   FADH2 + (2E)-Decenoyl-CoA => FAD + Decanoyl-CoA  (cytosol)

9. primary_alcohol:NAD+ oxidoreductase (rxn05871), EC 1.1.1.1, 1.1.1.71
   NADH + H+ + RCHO => NAD + 1-Alcohol  (cytosol)

10. Rubredoxin:NAD+ oxidoreductase (rxn06071), EC 1.18.1.1, 1.18.1.4
   NAD + Reduced rubredoxin <=> NADH + H+ + Oxidized rubredoxin  (cytosol)